Guanine degradation in Mycolicibacterium anyangense

Class: Purine metabolism. Proteins placed by automatic annotation (unreviewed entries).

Other members. Genes: MANY_45390 (A0A6N4WH10)
